Carbohydrate-active enzymes of one genome, by CAZy family (locus or protein name [GenBank protein]).
Glycoside Hydrolases (GH) in 45 proteins; GlycosylTransferases (GT) in 34 proteins; Carbohydrate Esterases (CE) in 4 proteins; Auxiliary Activitys (AA) in 1 proteins; Carbohydrate-Binding Modules (CBM) in 19 proteins

GH1 (1): IUJ49_11255 [UON51357.1]
GH2 (2): IUJ49_00320 [UON53379.1]; IUJ49_02155 (EbgA) [UON53713.1]
GH3 (1): IUJ49_09620 [UON55074.1]
GH9 (1): IUJ49_07640 [UON54714.1]
GH13 (6): IUJ49_20610 (TreC) [UON53083.1]; IUJ49_07275 [UON54652.1]; IUJ49_03640 [UON53987.1]; IUJ49_05405 [UON54314.1]; IUJ49_17305 [UON52477.1]; IUJ49_16855 [UON52389.1]
GH18+CBM5+CBM5 (1): IUJ49_18305 [UON52667.1]
GH19 (1): IUJ49_14060 [UON51868.1]
GH19+CBM5 (1): IUJ49_12890 [UON51657.1]
GH20 (2): IUJ49_07630 [UON54712.1]; IUJ49_15780 [UON52185.1]
GH23 (8): IUJ49_20440 (MltC) [UON53056.1]; IUJ49_02955 [UON53858.1]; IUJ49_20985 [UON55445.1]; IUJ49_16860 [UON55424.1]; IUJ49_15630 [UON52159.1]; IUJ49_13355 [UON51736.1]; IUJ49_18420 [UON52690.1]; IUJ49_14550 (MltF) [UON51957.1]
GH23+CBM50+CBM50+CBM50 (1): IUJ49_15600 [UON52153.1]
GH36 (2): IUJ49_05240 (AsT) [UON54282.1]; IUJ49_13810 [UON51826.1]
GH63 (1): IUJ49_07550 (YgjK) [UON54696.1]
GH73 (1): IUJ49_08860 (FlgJ) [UON54937.1]
GH77 (1): IUJ49_19350 (MalQ) [UON52866.1]
GH84 (1): IUJ49_16065 [UON52241.1]
GH102 (1): IUJ49_12755 (MltA) [UON51630.1]
GH103 (3): IUJ49_06840 (MltB) [UON54567.1]; IUJ49_11455 [UON51391.1]; IUJ49_15720 (MltB) [UON52174.1]
GH104 (1): IUJ49_19910 [UON52961.1]
GHnc (2): IUJ49_04670 [UON54183.1]; IUJ49_12060 (MltG) [UON51503.1]
GT1 (2): IUJ49_06735 [UON54547.1]; IUJ49_18760 [UON55432.1]
GT2 (8): IUJ49_00600 [UON53432.1]; IUJ49_00595 [UON53431.1]; IUJ49_06175 [UON54444.1]; IUJ49_01980 [UON53685.1]; IUJ49_00615 [UON53435.1]; IUJ49_08615 [UON54897.1]; IUJ49_17290 [UON52474.1]; IUJ49_18235 (ArnC) [UON52654.1]
GT4+CE4 (1): IUJ49_00880 [UON53487.1]
GT5 (1): IUJ49_20515 (GlgA) [UON53070.1]
GT8 (1): IUJ49_00610 [UON53434.1]
GT9 (4): IUJ49_01975 [UON53684.1]; IUJ49_01985 (WaaF) [UON53686.1]; IUJ49_01685 [UON53633.1]; IUJ49_00860 [UON53483.1]
GT19 (1): IUJ49_17440 (LpxB) [UON52503.1]
GT25 (1): IUJ49_00870 [UON53485.1]
GT28 (1): IUJ49_20930 (MurG) [UON53141.1]
GT30 (1): IUJ49_01990 (WaaA) [UON53687.1]
GT35 (1): IUJ49_13255 [UON51717.1]
GT51 (4): IUJ49_18925 (MrcB) [UON52784.1]; IUJ49_07160 [UON54629.1]; IUJ49_11425 (MtgA) [UON55378.1]; IUJ49_14925 (PbpC) [UON52025.1]
GT83 (1): IUJ49_18250 (ArnT) [UON52657.1]
GT104 (1): IUJ49_06995 (EarP) [UON54596.1]
GT119 (2): IUJ49_20935 (FtsW) [UON53142.1]; IUJ49_06850 (RodA) [UON54569.1]
GT121 (1): IUJ49_00875 [UON53486.1]
GTnc (3): IUJ49_08625 (fragment) [UON55350.1]; IUJ49_00655 (PseG) [UON53443.1]; IUJ49_17300 [UON52476.1]
CE9 (2): IUJ49_05250 (NagA) [UON54284.1]; IUJ49_15795 (NagA) [UON52188.1]
CE11 (1): IUJ49_20905 (LpxC) [UON53136.1]
AA10+CBM73 (1): IUJ49_04215 (GbpA) [UON54098.1]
CBM5+GH19+CBM73 (1): IUJ49_18295 [UON55429.1]
CBM34+GH13 (1): IUJ49_00560 (MalZ) [UON53425.1]
CBM41+CBM48+GH13 (1): IUJ49_04305 (PulA) [UON54115.1]
CBM48+GH13 (3): IUJ49_19340 (GlgX) [UON52864.1]; IUJ49_19345 (GlgB) [UON52865.1]; IUJ49_13070 (GlgX) [UON51682.1]
CBM50 (2): IUJ49_02420 [UON53764.1]; IUJ49_18590 [UON52723.1]
CBM50+CBM50 (1): IUJ49_05365 [UON54307.1]
CBM73+GH18+CBM5 (1): IUJ49_05935 [UON55330.1]
CBMnc (2): IUJ49_04515 [UON54155.1]; IUJ49_01650 [UON53626.1]

The entry described above is Aeromonas hydrophila PartN-Ahydrophila-RM8376.